Histidine metabolism - Protaetiibacter intestinalis
KEGG pathway lyd00340
Organism: Protaetiibacter intestinalis (Prokaryotes > Bacteria > Actinomycetota > Protaetiibacter)
The steps and any description are KEGG's general ones. This genome's genes are matched to them by orthology.
Class: Metabolism > Amino acid metabolism

## Histidine biosynthesis, PRPP => histidine (module M00026, complete in this genome)
(1) 5-Phospho-alpha-D-ribose 1-diphosphate <=> 1-(5-Phospho-D-ribosyl)-ATP. 1-(5-Phospho-D-ribosyl)-ATP + Diphosphate <=> ATP + 5-Phospho-alpha-D-ribose 1-diphosphate (R01071, EC 2.4.2.17). Catalysed by ATP phosphoribosyltransferase: D7I47_13045.
(2) 1-(5-Phospho-D-ribosyl)-ATP => Phosphoribosyl-AMP. 1-(5-Phospho-D-ribosyl)-ATP + H2O <=> Phosphoribosyl-AMP + Diphosphate (R04035, EC 3.6.1.31). Catalysed by phosphoribosyl-ATP pyrophosphohydrolase: D7I47_13050.
(3) Phosphoribosyl-AMP => 5-(5-Phospho-D-ribosylaminoformimino)-1-(5-phosphoribosyl)-imidazole-4-carboxamide. Phosphoribosyl-AMP + H2O <=> 5-(5-Phospho-D-ribosylaminoformimino)-1-(5-phosphoribosyl)-imidazole-4-carboxamide (R04037, EC 3.5.4.19). Catalysed by phosphoribosyl-AMP cyclohydrolase: hisI (D7I47_13035).
(4) 5-(5-Phospho-D-ribosylaminoformimino)-1-(5-phosphoribosyl)-imidazole-4-carboxamide <=> N-(5'-Phospho-D-1'-ribulosylformimino)-5-amino-1-(5''-phospho-D-ribosyl)-4-imidazolecarboxamide (R04640, EC 5.3.1.16). Catalysed by phosphoribosyl isomerase A: priA (D7I47_00010).
(5) N-(5'-Phospho-D-1'-ribulosylformimino)-5-amino-1-(5''-phospho-D-ribosyl)-4-imidazolecarboxamide => D-erythro-1-(Imidazol-4-yl)glycerol 3-phosphate. N-(5'-Phospho-D-1'-ribulosylformimino)-5-amino-1-(5''-phospho-D-ribosyl)-4-imidazolecarboxamide + L-Glutamine <=> D-erythro-1-(Imidazol-4-yl)glycerol 3-phosphate + 1-(5'-Phosphoribosyl)-5-amino-4-imidazolecarboxamide + L-Glutamate (R04558, EC 4.3.2.10). Catalysed by imidazole glycerol-phosphate synthase subunit HisF: hisF (D7I47_13040); imidazole glycerol-phosphate synthase subunit HisH: hisH (D7I47_00015).
(6) D-erythro-1-(Imidazol-4-yl)glycerol 3-phosphate => 3-(Imidazol-4-yl)-2-oxopropyl phosphate. D-erythro-1-(Imidazol-4-yl)glycerol 3-phosphate <=> 3-(Imidazol-4-yl)-2-oxopropyl phosphate + H2O (R03457, EC 4.2.1.19). Catalysed by imidazoleglycerol-phosphate dehydratase: hisB (D7I47_00020).
(7) 3-(Imidazol-4-yl)-2-oxopropyl phosphate <=> L-Histidinol phosphate. L-Histidinol phosphate + 2-Oxoglutarate <=> 3-(Imidazol-4-yl)-2-oxopropyl phosphate + L-Glutamate (R03243, EC 2.6.1.9). Catalysed by histidinol-phosphate aminotransferase: D7I47_00025, D7I47_05660.
(8) L-Histidinol phosphate => L-Histidinol. L-Histidinol phosphate + H2O <=> L-Histidinol + Orthophosphate (R03013, EC 3.1.3.15). Catalysed by histidinol-phosphatase: D7I47_11020.
(9) L-Histidinol => L-Histidinal. L-Histidinol + NAD+ <=> L-Histidinal + NADH + H+ (R03012, EC 1.1.1.23). Catalysed by histidinol dehydrogenase: hisD (D7I47_13650).
(10) L-Histidinal => L-Histidine. L-Histidinal + H2O + NAD+ <=> L-Histidine + NADH + H+ (R01163, EC 1.1.1.23). Catalysed by histidinol dehydrogenase: hisD.

## Further reactions
- Imidazole-4-acetaldehyde => Imidazole-4-acetate. Imidazole-4-acetaldehyde + NAD+ + H2O <=> Imidazole-4-acetate + NADH + H+ (R04065, EC 1.2.1.3). Catalysed by aldehyde dehydrogenase (NAD+): D7I47_10730, D7I47_11830.

## Compounds on the reference map, across all species
L-Glutamate; 2-Oxoglutarate; L-Aspartate; 5-Phospho-alpha-D-ribose 1-diphosphate; L-Histidine; Carnosine; Histamine; N-Formimino-L-glutamate; Urocanate; L-Histidinol; N-Formyl-L-aspartate; N-Formyl-L-glutamate; L-Histidinol phosphate; N(pi)-Methyl-L-histidine; beta-Alanyl-N(pi)-methyl-L-histidine; 3-(Imidazol-4-yl)-2-oxopropyl phosphate; L-Histidinal; 1-(5-Phospho-D-ribosyl)-ATP; Phosphoribosyl-AMP; Imidazole-4-acetate; Imidazol-5-yl-pyruvate; N-Formimino-L-aspartate; 4-Imidazolone-5-propanoate; 1-(5-Phosphoribosyl)imidazole-4-acetate; D-erythro-1-(Imidazol-4-yl)glycerol 3-phosphate; 1-(5'-Phosphoribosyl)-5-amino-4-imidazolecarboxamide; 5-(5-Phospho-D-ribosylaminoformimino)-1-(5-phosphoribosyl)-imidazole-4-carboxamide; N-(5'-Phospho-D-1'-ribulosylformimino)-5-amino-1-(5''-phospho-D-ribosyl)-4-imidazolecarboxamide; N-Methylhistamine; Imidazole-4-acetaldehyde; (1-Ribosylimidazole)-4-acetate; 4-Imidazolone-5-acetate; 4-(beta-Acetylaminoethyl)imidazole; Hydantoin-5-propionate; Imidazole lactate; Ergothioneine; Thiourocanic acid; 4-Oxoglutaramate; Hercynine; Methylimidazole acetaldehyde; Methylimidazoleacetic acid; N-Carbamyl-L-glutamate; Isoglutamine; Formylisoglutamine; Dihydrourocanate; S-(Hercyn-2-yl)-L-cysteine S-oxide; gamma-L-Glutamyl-S-(hercyn-2-yl)-L-cysteine S-oxide

## Modules complete in this genome
- Histidine biosynthesis, PRPP => histidine (M00026)

## Related pathways
- Pentose phosphate pathway; Purine metabolism; Alanine, aspartate and glutamate metabolism
